A KEGG organism pathway
Organism: Alcaligenes sp. NLF5-7 (Prokaryotes > Bacteria > Betaproteobacteria > Alcaligenes)
Genes are placed on KEGG's reference pathway by orthology. The organism may not use every step.
Only part of this genome's gene assignments is listed here.

Reactions
  D-Glucose 1-phosphate => dTDP-glucose. dTTP + D-Glucose 1-phosphate <=> Diphosphate + dTDP-glucose (R02328, EC 2.7.7.24). Catalysed by glucose-1-phosphate thymidylyltransferase: rfbA (MID00_10085).
  dTDP-glucose => dTDP-4-oxo-6-deoxy-D-glucose. dTDP-glucose <=> dTDP-4-oxo-6-deoxy-D-glucose + H2O (R06513, EC 4.2.1.46). Catalysed by dTDP-glucose 4,6-dehydratase: rfbB (MID00_10090).

The pathway described above: Acarbose and validamycin biosynthesis - Alcaligenes sp. NLF5-7
KEGG pathway alcn00525
Class: Metabolism > Biosynthesis of other secondary metabolites
